Aminoacyl-tRNA synthetases in Formicincola oecophyllae F3b2

Genome GCF_006542395.2 (Alphaproteobacteria); 22 of 26 orthologous groups present.

- AlaS, Alanyl-tRNA synthetase (COG0013; EC 6.1.1.7): E3E12_RS06445 (WP_141443576.1, 879 aa)
- ArgS, Arginyl-tRNA synthetase (COG0018; EC 6.1.1.19): E3E12_RS06325 (WP_240810620.1, 587 aa)
- AspS, Aspartyl-tRNA synthetase (COG0173; EC 6.1.1.12): E3E12_RS06305 (WP_141443554.1, 615 aa)
- CysS, Cysteinyl-tRNA synthetase (COG0215; EC 6.1.1.16): E3E12_RS06410 (WP_240810460.1, 461 aa)
- GatA, Asp-tRNAAsn/Glu-tRNAGln amidotransferase A subunit or related amidase (COG0154; EC 6.3.5.7): E3E12_RS08295 (WP_141444201.1, 507 aa)
- GatB, Asp-tRNAAsn/Glu-tRNAGln amidotransferase B subunit (COG0064): E3E12_RS08290 (WP_141443880.1, 502 aa)
- GatC, Asp-tRNAAsn/Glu-tRNAGln amidotransferase C subunit (COG0721): E3E12_RS08300 (WP_141443881.1, 100 aa)
- GlyS, Glycyl-tRNA synthetase beta subunit (COG0751; EC 6.1.1.14): E3E12_RS06285 (WP_141443550.1, 727 aa)
- GlyQ, Glycyl-tRNA synthetase alpha subunit (COG0752; EC 6.1.1.14): E3E12_RS06290 (WP_240810456.1, 304 aa)
- HisS, Histidyl-tRNA synthetase (COG0124; EC 6.1.1.21): E3E12_RS00565 (WP_141442582.1, 416 aa)
- IleS, Isoleucyl-tRNA synthetase (COG0060; EC 6.1.1.5): E3E12_RS03640 (WP_141443095.1, 963 aa)
- LeuS, Leucyl-tRNA synthetase (COG0495; EC 6.1.1.4): E3E12_RS02425 (WP_141442907.1, 892 aa)
- LysS, Lysyl-tRNA synthetase (class I) (COG1384; EC 6.1.1.6): E3E12_RS06860 (WP_240810471.1, 618 aa)
- MetG, Methionyl-tRNA synthetase (COG0143; EC 6.1.1.10): E3E12_RS00485 (WP_141442573.1, 557 aa)
- PheS, Phenylalanyl-tRNA synthetase alpha subunit (COG0016; EC 6.1.1.20): E3E12_RS01445 (WP_141442725.1, 382 aa)
- PheT, Phenylalanyl-tRNA synthetase beta subunit (COG0072; EC 6.1.1.20): E3E12_RS01440 (WP_141442724.1, 862 aa)
- ProS, Prolyl-tRNA synthetase (COG0442; EC 6.1.1.15): E3E12_RS00680 (WP_141442602.1, 440 aa)
- SerS, Seryl-tRNA synthetase (COG0172; EC 6.1.1.11): E3E12_RS06345 (WP_141443561.1, 421 aa)
- TrpS, Tryptophanyl-tRNA synthetase (COG0180; EC 6.1.1.2): E3E12_RS01420 (WP_141442720.1, 332 aa)
- TyrS, Tyrosyl-tRNA synthetase (COG0162; EC 6.1.1.1): E3E12_RS03830 (WP_141443141.1, 428 aa)
- ThrS, Threonyl-tRNA synthetase (COG0441; EC 6.1.1.3): E3E12_RS05070 (WP_141443355.1, 654 aa)
- ValS, Valyl-tRNA synthetase (COG0525; EC 6.1.1.9): E3E12_RS08535 (WP_141443913.1, 926 aa)
Not found in this genome: AsnS (COG0017), GRS1 (COG0423), LysU (COG1190), SepRS (COG2024)
